Organism: Trochodendron aralioides
Source: MapMan bin assignment (PLAZA 5.0)

Genes assigned to this bin (2):
- TAR629G1045
- TAR636G2436

MapMan bin: Chromatin organisation > post-translational histone modification > histone lysine methylation > class-I histone methyltransferase activities > PRC2 histone methylation complex > associated protein factors > chromatin-silencing modulator (ALP2)
Identifier: 12.3.3.2.1.2.5
Parent bin: Chromatin organisation > post-translational histone modification > histone lysine methylation > class-I histone methyltransferase activities > PRC2 histone methylation complex > associated protein factors
